Organism: Saccharomonospora glauca K62. Proteins placed by automatic annotation (unreviewed entries).

Sub-pathway: carbamoyl phosphate from L-arginine
Step 1 of 2: arginine deiminase (EC 3.5.3.6). Genes: arcA (SacglDRAFT_00154, I1CWP3)
  L-arginine + H2O = L-citrulline + NH4(+) [RHEA:19597]

Pathway: L-arginine degradation via ADI pathway (amino-acid degradation) in Saccharomonospora glauca K62.
